Mycobacteroides abscessus subsp. massiliense M2B7

Carbohydrate-active enzymes of this genome, by CAZy family (locus or protein name [GenBank protein]).
Taxonomy ID: 1962118
Lineage: cellular organisms; Bacteria; Bacillati; Actinomycetota; Actinomycetes; Mycobacteriales; Mycobacteriaceae; Mycobacteroides; Mycobacteroides abscessus
Glycoside Hydrolases (GH) in 29 proteins; GlycosylTransferases (GT) in 43 proteins; Carbohydrate Esterases (CE) in 16 proteins; Carbohydrate-Binding Modules (CBM) in 5 proteins

GH1
  U0456_15480 [XHI49659.1]
GH3
  U0456_21710 [XHI53610.1]
GH6
  U0456_23295 [XHI51039.1]
GH13
  U0456_07180 [XHI52380.1]
  U0456_07675 [XHI52467.1]
GH15
  U0456_08065 [XHI52537.1]
  U0456_02715 (OtsB) [XHI53253.1]
GH16
  U0456_23095 [XHI51007.1]
  U0456_08520 [XHI53357.1]
GH19
  U0456_05690 [XHI53310.1]
GH27
  U0456_21150 [XHI50663.1]
GH38
  U0456_20700 [XHI50578.1]
GH57
  U0456_16445 [XHI49828.1]
GH63
  U0456_23635 [XHI51104.1]
GH76
  U0456_20910 [XHI50619.1]
GH183
  U0456_01605 [XHI51419.1]
  U0456_16915 [XHI49912.1]
  U0456_00085 [XHI51152.1]
GH184
  U0456_01755 [XHI51446.1]
GHnc
  U0456_03975 [XHI51817.1]
  U0456_07845 [XHI52496.1]
  U0456_06665 [XHI52289.1]
  U0456_05245 [XHI53300.1]
  U0456_07395 [XHI52418.1]
  U0456_23315 [XHI51042.1]
  U0456_19955 [XHI50446.1]
  U0456_23405 [XHI51060.1]
GT1
  U0456_20115 [XHI50472.1]
  U0456_20090 [XHI50468.1]
  U0456_20075 [XHI50465.1]
  U0456_22860 [XHI50967.1]
  U0456_22820 [XHI50960.1]
  U0456_14825 [XHI49544.1]
GT2
  U0456_00885 [XHI51294.1]
  U0456_04115 [XHI51841.1]
  U0456_10345 [XHI52939.1]
  U0456_01040 [XHI51324.1]
  U0456_17600 [XHI50026.1]
  U0456_18695 (MftF) [XHI50231.1]
  U0456_02360 [XHI51536.1]
GT4
  U0456_19215 [XHI50321.1]
  U0456_09250 [XHI52742.1]
  U0456_16450 [XHI49829.1]
  U0456_19845 (MshA) [XHI50425.1]
  U0456_04540 [XHI51913.1]
  U0456_10220 [XHI52919.1]
  U0456_13775 [XHI49360.1]
  U0456_04565 [XHI51918.1]
  U0456_06605 (GlgA) [XHI52277.1]
  U0456_21820 [XHI50775.1]
  U0456_04560 [XHI51917.1]
GT20
  U0456_20285 [XHI50503.1]
GT28
  U0456_09400 (MurG) [XHI52769.1]
GT35
  U0456_07185 (GlgP) [XHI52381.1]
  U0456_08590 [XHI52630.1]
GT39
  U0456_05030 [XHI52001.1]
GT51
  U0456_23540 [XHI53644.1]
  U0456_01925 (Pona2) [XHI51473.1]
GT53
  U0456_00975 [XHI51312.1]
  U0456_00955 [XHI51308.1]
  U0456_00960 [XHI51309.1]
GT81
  U0456_06580 [XHI52273.1]
GT85
  U0456_00980 [XHI51313.1]
GT87
  U0456_06375 [XHI52236.1]
  U0456_09295 [XHI52751.1]
  U0456_01310 [XHI51369.1]
  U0456_00505 [XHI51225.1]
GT89
  U0456_00900 (ZomB) [XHI51297.1]
GT119
  U0456_00185 [XHI51168.1]
  U0456_09395 (FtsW) [XHI53374.1]
CE1
  U0456_00910 [XHI51299.1]
  U0456_00915 [XHI51300.1]
  U0456_00905 [XHI51298.1]
  U0456_07745 [XHI52481.1]
CE4
  U0456_06065 [XHI52186.1]
  U0456_14240 (PuuE) [XHI49439.1]
CE5
  U0456_18365 [XHI53544.1]
  U0456_18590 [XHI50212.1]
  U0456_18355 [XHI53543.1]
  U0456_15900 [XHI49730.1]
  U0456_21450 [XHI53605.1]
  U0456_18370 [XHI50170.1]
CE9
  U0456_01685 (NagA) [XHI51434.1]
CE14
  U0456_05885 (McA) [XHI52152.1]
  U0456_06430 (MshB) [XHI52247.1]
  U0456_19640 (McA) [XHI50393.1]
CBM2
  U0456_11985 [XHI49047.1]
CBM48+GH13
  U0456_12720 (GlgX) [XHI49175.1]
  U0456_07175 (GlgB) [XHI52379.1]
CBM50
  U0456_11140 [XHI53078.1]
CBM50+CBM50+CBM50
  U0456_23410 [XHI51061.1]